Organism: Aquilegia oxysepala
Source: MapMan bin assignment (PLAZA 5.0)

Genes assigned to this bin (8):
Aqoxy1G01445, Aqoxy2G02637, Aqoxy2G02651, Aqoxy2G02652, Aqoxy5G00224, Aqoxy6G00419, Aqoxy6G00422, Aqoxy6G00423

MapMan bin: Chromatin organisation > post-translational histone modification > histone lysine methylation > histone methylation reader activities > histone H3K9 methylation reader (AGDP1)
Identifier: 12.3.3.9.1
Parent bin: Chromatin organisation > post-translational histone modification > histone lysine methylation > histone methylation reader activities
